Porphyrin metabolism - Streptomyces nojiriensis
KEGG pathway snf00860
Organism: Streptomyces nojiriensis (Prokaryotes > Bacteria > Actinomycetota > Streptomyces)
Projected from a reference pathway through KEGG orthologs, so not all of it need apply to this organism.
Only part of this genome's gene assignments is listed here.
Class: Metabolism > Metabolism of cofactors and vitamins

## Heme biosynthesis, plants and bacteria, glutamate => heme (module M00121, complete in this genome)
Step 1: L-Glutamate => L-Glutamyl-tRNA(Glu). tRNA(Glu) + L-Glutamate + ATP <=> L-Glutamyl-tRNA(Glu) + Diphosphate + AMP (R05578, EC 6.1.1.17). Catalysed by glutamyl-tRNA synthetase: gltX (JYK04_05948).
Step 2: L-Glutamyl-tRNA(Glu) => (S)-4-Amino-5-oxopentanoate. L-Glutamyl-tRNA(Glu) + NADPH + H+ <=> (S)-4-Amino-5-oxopentanoate + tRNA(Glu) + NADP+ (R04109, EC 1.2.1.70). Catalysed by glutamyl-tRNA reductase: hemA (JYK04_04903).
Step 3: (S)-4-Amino-5-oxopentanoate => 5-Aminolevulinate. 5-Aminolevulinate <=> (S)-4-Amino-5-oxopentanoate (R02272, EC 5.4.3.8). Catalysed by glutamate-1-semialdehyde 2,1-aminomutase: hemL (JYK04_04955).
Step 4: 5-Aminolevulinate => Porphobilinogen. 2 5-Aminolevulinate <=> Porphobilinogen + 2 H2O (R00036, EC 4.2.1.24). Catalysed by porphobilinogen synthase: hemB (JYK04_04909).
Step 5: Porphobilinogen => Hydroxymethylbilane. 4 Porphobilinogen + H2O <=> Hydroxymethylbilane + 4 Ammonia (R00084, EC 2.5.1.61). Catalysed by hydroxymethylbilane synthase: hemC_1 (JYK04_00564), hemC_2 (JYK04_04904).
Step 6: Hydroxymethylbilane => Uroporphyrinogen III. Hydroxymethylbilane <=> Uroporphyrinogen III + H2O (R03165, EC 4.2.1.75). Catalysed by uroporphyrinogen-III synthase: JYK04_03550; uroporphyrinogen III methyltransferase / synthase: nasF (JYK04_04905).
Step 7: Uroporphyrinogen III => Coproporphyrinogen III. Uroporphyrinogen III <=> Coproporphyrinogen III + 4 CO2 (R03197, EC 4.1.1.37). Catalysed by uroporphyrinogen decarboxylase: hemE (JYK04_06422).
Step 8: Coproporphyrinogen III => Protoporphyrinogen IX. Coproporphyrinogen III + 2 S-Adenosyl-L-methionine <=> Protoporphyrinogen IX + 2 CO2 + 2 L-Methionine + 2 5'-Deoxyadenosine (R06895, EC 1.3.98.3). Catalysed by oxygen-independent coproporphyrinogen III oxidase: hemN_1 (JYK04_01722).
Step 9: Protoporphyrinogen IX => Protoporphyrin. Protoporphyrinogen IX + 3 Oxygen <=> Protoporphyrin + 3 Hydrogen peroxide (R03222, EC 1.3.3.4). Catalysed by protoporphyrinogen/coproporphyrinogen III oxidase: hemY (JYK04_06425).
Step 10: Protoporphyrin => Heme. Protoporphyrin + Fe2+ <=> Heme + 2 H+ (R00310, EC 4.98.1.1). Catalysed by protoporphyrin/coproporphyrin ferrochelatase: hemH (JYK04_06274).

## Cobalamin biosynthesis, cobyrinate a,c-diamide => cobalamin (module M00122, complete in this genome)
Step 1: Cob(II)yrinate a,c diamide => Adenosyl cobyrinate a,c diamide. 2 ATP + 2 Cob(II)yrinate a,c diamide + [Reduced NADPH---hemoprotein reductase] <=> 2 Triphosphate + 2 Adenosyl cobyrinate a,c diamide + [Oxidized NADPH---hemoprotein reductase] (R12184, EC 2.5.1.17). Catalysed by cob(I)alamin adenosyltransferase: JYK04_05761; cob(I)alamin adenosyltransferase: cobO (JYK04_02528).
Step 2: Adenosyl cobyrinate a,c diamide => Adenosyl cobyrinate hexaamide. Adenosyl cobyrinate a,c diamide + 4 L-Glutamine + 4 ATP + 4 H2O <=> Adenosyl cobyrinate hexaamide + 4 L-Glutamate + 4 Orthophosphate + 4 ADP (R05225, EC 6.3.5.10). Catalysed by adenosylcobyric acid synthase: cobQ_2 (JYK04_02526).
Step 3: Adenosyl cobyrinate hexaamide => Adenosyl cobinamide. ATP + Adenosyl cobyrinate hexaamide + (R)-1-Aminopropan-2-ol <=> ADP + Orthophosphate + Adenosyl cobinamide (R07302, EC 6.3.1.10). Catalysed by adenosylcobinamide-phosphate synthase: cobD (JYK04_02525).
Step 4: Adenosyl cobinamide => Adenosyl cobinamide phosphate. Adenosyl cobinamide + ATP <=> Adenosyl cobinamide phosphate + ADP (R05221, EC 2.7.1.156). Catalysed by adenosylcobinamide kinase / adenosylcobinamide-phosphate guanylyltransferase: cobP (JYK04_02852). Alternatively: Adenosyl cobinamide + GTP <=> Adenosyl cobinamide phosphate + GDP (R06558, EC 2.7.1.156). Catalysed by adenosylcobinamide kinase / adenosylcobinamide-phosphate guanylyltransferase: cobP.
Alternative to steps 3-4: Adenosyl cobyrinate hexaamide => Adenosyl cobinamide phosphate. Adenosyl cobyrinate hexaamide + D-1-Aminopropan-2-ol O-phosphate + ATP <=> Adenosyl cobinamide phosphate + ADP + Orthophosphate (R06529, EC 6.3.1.10). Catalysed by adenosylcobinamide-phosphate synthase: cobD.
Step 5: Adenosyl cobinamide phosphate => Adenosine-GDP-cobinamide. Adenosyl cobinamide phosphate + GTP <=> Adenosine-GDP-cobinamide + Diphosphate (R05222, EC 2.7.7.62). Catalysed by adenosylcobinamide kinase / adenosylcobinamide-phosphate guanylyltransferase: cobP.
Step 6: New starting compound: Dimethylbenzimidazole => N1-(5-Phospho-alpha-D-ribosyl)-5,6-dimethylbenzimidazole. Nicotinate D-ribonucleotide + Dimethylbenzimidazole <=> Nicotinate + N1-(5-Phospho-alpha-D-ribosyl)-5,6-dimethylbenzimidazole + H+ (R04148, EC 2.4.2.21). Catalysed by nicotinate-nucleotide--dimethylbenzimidazole phosphoribosyltransferase: cobT_1 (JYK04_02218), cobT_2 (JYK04_02853).
Step 7: N1-(5-Phospho-alpha-D-ribosyl)-5,6-dimethylbenzimidazole => alpha-Ribazole. N1-(5-Phospho-alpha-D-ribosyl)-5,6-dimethylbenzimidazole + H2O <=> alpha-Ribazole + Orthophosphate (R04594, EC 3.1.3.73). Catalysed by ribonuclease H / adenosylcobalamin/alpha-ribazole phosphatase: JYK04_02987.
Step 8: Adenosine-GDP-cobinamide + alpha-Ribazole => Cobamide coenzyme. Cobamide coenzyme + GMP <=> Adenosine-GDP-cobinamide + alpha-Ribazole (R05223, EC 2.7.8.26). Catalysed by adenosylcobinamide-GDP ribazoletransferase: cobS (JYK04_02845).

## Heme biosynthesis, bacteria, glutamyl-tRNA => coproporphyrin III => heme (module M00926, complete in this genome)
Step 1: L-Glutamyl-tRNA(Glu) => (S)-4-Amino-5-oxopentanoate. Reaction R04109 (hemA), as in step 2 of module M00121.
Step 2: (S)-4-Amino-5-oxopentanoate => 5-Aminolevulinate. Reaction R02272 (hemL), as in step 3 of module M00121.
Step 3: 5-Aminolevulinate => Porphobilinogen. Reaction R00036 (hemB), as in step 4 of module M00121.
Step 4: Porphobilinogen => Hydroxymethylbilane. Reaction R00084 (hemC_1, hemC_2), as in step 5 of module M00121.
Step 5: Hydroxymethylbilane => Uroporphyrinogen III. Reaction R03165 (JYK04_03550, nasF), as in step 6 of module M00121.
Step 6: Uroporphyrinogen III => Coproporphyrinogen III. Reaction R03197 (hemE), as in step 7 of module M00121.
Step 7: Coproporphyrinogen III => Coproporphyrin III. Coproporphyrinogen III + 3 Oxygen <=> Coproporphyrin III + 3 Hydrogen peroxide (R04178, EC 1.3.3.15). Catalysed by protoporphyrinogen/coproporphyrinogen III oxidase: hemY.
Step 8: Coproporphyrin III => Fe-coproporphyrin III. Fe-coproporphyrin III + 2 H+ <=> Coproporphyrin III + Fe2+ (R11329, EC 4.99.1.9). Catalysed by protoporphyrin/coproporphyrin ferrochelatase: hemH.
Step 9: Fe-coproporphyrin III => Heme. Fe-coproporphyrin III + 2 Hydrogen peroxide <=> Heme + 2 CO2 + 4 H2O (R11522, EC 1.3.98.5). Catalysed by hydrogen peroxide-dependent heme synthase: JYK04_06426.

## Siroheme biosynthesis, glutamyl-tRNA => siroheme (module M00846, complete in this genome)
Step 1: L-Glutamyl-tRNA(Glu) => (S)-4-Amino-5-oxopentanoate. Reaction R04109 (hemA), as in step 2 of module M00121.
Step 2: (S)-4-Amino-5-oxopentanoate => 5-Aminolevulinate. Reaction R02272 (hemL), as in step 3 of module M00121.
Step 3: 5-Aminolevulinate => Porphobilinogen. Reaction R00036 (hemB), as in step 4 of module M00121.
Step 4: Porphobilinogen => Hydroxymethylbilane. Reaction R00084 (hemC_1, hemC_2), as in step 5 of module M00121.
Step 5: Hydroxymethylbilane => Uroporphyrinogen III. Reaction R03165 (JYK04_03550, nasF), as in step 6 of module M00121.
Step 6: Uroporphyrinogen III => Precorrin 2. 2 S-Adenosyl-L-methionine + Uroporphyrinogen III <=> 2 S-Adenosyl-L-homocysteine + Precorrin 2 (R03194, EC 2.1.1.107). Catalysed by uroporphyrin-III C-methyltransferase / precorrin-2 dehydrogenase / sirohydrochlorin ferrochelatase: cysG (JYK04_02217); uroporphyrinogen III methyltransferase / synthase: nasF.
Step 7: Precorrin 2 => Sirohydrochlorin. Precorrin 2 + NAD+ <=> Sirohydrochlorin + NADH + H+ (R03947, EC 1.3.1.76). Catalysed by uroporphyrin-III C-methyltransferase / precorrin-2 dehydrogenase / sirohydrochlorin ferrochelatase: cysG.
Step 8: Sirohydrochlorin => Siroheme. Siroheme + 2 H+ <=> Fe2+ + Sirohydrochlorin (R02864, EC 4.99.1.4). Catalysed by uroporphyrin-III C-methyltransferase / precorrin-2 dehydrogenase / sirohydrochlorin ferrochelatase: cysG.

## Cobalamin biosynthesis, aerobic, uroporphyrinogen III => precorrin 2 => cobyrinate a,c-diamide (module M00925, partly present)
Step 1: Uroporphyrinogen III => Precorrin 2. Reaction R03194 (cysG, nasF), as in step 6 of module M00846.
Step 2: Precorrin 2 => Precorrin 3A. S-Adenosyl-L-methionine + Precorrin 2 <=> S-Adenosyl-L-homocysteine + Precorrin 3A + H+ (R03948, EC 2.1.1.130). Catalysed by precorrin-2 C20-methyltransferase / precorrin-3B C17-methyltransferase: cobIJ (JYK04_06552).
Step 3: Precorrin 3A => Precorrin 3B. Precorrin 3A + Oxygen + NADH + H+ <=> Precorrin 3B + NAD+ + H2O (R05217, EC 1.14.13.83). Catalysed by precorrin-3B synthase: JYK04_06550.
Step 4: Precorrin 3B => Precorrin 4. S-Adenosyl-L-methionine + Precorrin 3B <=> S-Adenosyl-L-homocysteine + Precorrin 4 (R05180, EC 2.1.1.131). Catalysed by precorrin-2 C20-methyltransferase / precorrin-3B C17-methyltransferase: cobIJ.
Step 5: Precorrin 4 => Precorrin 5. S-Adenosyl-L-methionine + Precorrin 4 <=> S-Adenosyl-L-homocysteine + Precorrin 5 (R05181, EC 2.1.1.133). Catalysed by precorrin-4/cobalt-precorrin-4 C11-methyltransferase: cobM (JYK04_06555).
Step 6: Precorrin 5 => Precorrin 6X. Precorrin 6X + Acetate + S-Adenosyl-L-homocysteine <=> Precorrin 5 + S-Adenosyl-L-methionine + H2O (R05219, EC 2.1.1.152). Catalysed by precorrin-6A synthase: JYK04_06932.
Step 7: Precorrin 6X => Precorrin 6Y. Precorrin 6Y + NADP+ <=> Precorrin 6X + NADPH + H+ (R05150, EC 1.3.1.54). Catalysed by precorrin-6A/cobalt-precorrin-6A reductase: cobK (JYK04_06554).
Step 8: Precorrin 6Y => Precorrin 8X. 2 S-Adenosyl-L-methionine + Precorrin 6Y <=> 2 S-Adenosyl-L-homocysteine + Precorrin 8X + CO2 (R05149, EC 2.1.1.132). Catalysed by precorrin-6B C5,15-methyltransferase / cobalt-precorrin-6B C5,C15-methyltransferase: cbiET (JYK04_02219), cobL (JYK04_06556).
Step 9: Precorrin 8X <=> Hydrogenobyrinate (R05177, EC 5.4.99.61). Catalysed by precorrin-8X/cobalt-precorrin-8 methylmutase: cobH (JYK04_06551).
Step 10: Hydrogenobyrinate => Hydrogenobyrinate a,c diamide. Hydrogenobyrinate + 2 L-Glutamine + 2 ATP + 2 H2O <=> Hydrogenobyrinate a,c diamide + 2 Orthophosphate + 2 L-Glutamate + 2 ADP (R05224, EC 6.3.5.9). Catalysed by cobyrinic acid a,c-diamide synthase: cobB_3 (JYK04_02529).
Step 11: Hydrogenobyrinate a,c diamide => Cob(II)yrinate a,c diamide. Hydrogenobyrinate a,c diamide + Cobalt ion + ATP + H2O <=> Cob(II)yrinate a,c diamide + Orthophosphate + ADP + H+ (R05227, EC 6.6.1.2). Catalysed by cobaltochelatase CobN: cobN (JYK04_06549).

## Further reactions
Cobalt-sirohydrochlorin => Cobalt-factor III. Cobalt-sirohydrochlorin + S-Adenosyl-L-methionine <=> Cobalt-factor III + S-Adenosyl-L-homocysteine (R05808, EC 2.1.1.151). Catalysed by precorrin-2 C20-methyltransferase / precorrin-3B C17-methyltransferase: cobIJ.
Cobalt-precorrin 4 => Cobalt-precorrin 5A. Cobalt-precorrin 4 + S-Adenosyl-L-methionine <=> Cobalt-precorrin 5A + S-Adenosyl-L-homocysteine (R05810, EC 2.1.1.271). Catalysed by precorrin-4/cobalt-precorrin-4 C11-methyltransferase: cobM.
Cobalt-precorrin 6 => Cobalt-dihydro-precorrin 6. Cobalt-precorrin 6 + NADH + H+ <=> Cobalt-dihydro-precorrin 6 + NAD+ (R05812, EC 1.3.1.106). Catalysed by precorrin-6A/cobalt-precorrin-6A reductase: cobK.
Cobalt-dihydro-precorrin 6 => Cobalt-precorrin 7. Cobalt-dihydro-precorrin 6 + S-Adenosyl-L-methionine <=> Cobalt-precorrin 7 + S-Adenosyl-L-homocysteine + CO2 (R07774, EC 2.1.1.196). Catalysed by precorrin-6B C5,15-methyltransferase / cobalt-precorrin-6B C5,C15-methyltransferase: cbiET, cobL.
Cobalt-precorrin 7 => Cobalt-precorrin 8. Cobalt-precorrin 7 + S-Adenosyl-L-methionine <=> Cobalt-precorrin 8 + S-Adenosyl-L-homocysteine (R07775, EC 2.1.1.289). Catalysed by precorrin-6B C5,15-methyltransferase / cobalt-precorrin-6B C5,C15-methyltransferase: cbiET, cobL.
Cobalt-precorrin 8 <=> Cobyrinate (R05814, EC 5.4.99.60). Catalysed by precorrin-8X/cobalt-precorrin-8 methylmutase: cobH.
Cobyrinate => Cob(II)yrinate a,c diamide. Cobyrinate + 2 L-Glutamine + 2 ATP + 2 H2O <=> Cob(II)yrinate a,c diamide + 2 L-Glutamate + 2 ADP + 2 Orthophosphate (R05815, EC 6.3.5.11). Catalysed by cobyrinic acid a,c-diamide synthase: cobB_3.
Cob(I)yrinate a,c diamide => Adenosyl cobyrinate a,c diamide. Cob(I)yrinate a,c diamide + ATP <=> Adenosyl cobyrinate a,c diamide + Triphosphate (R05220, EC 2.5.1.17). Catalysed by cob(I)alamin adenosyltransferase: JYK04_05761; cob(I)alamin adenosyltransferase: cobO.
Uroporphyrinogen I => Coproporphyrinogen I. Uroporphyrinogen I <=> Coproporphyrinogen I + 4 CO2 (R04972, EC 4.1.1.37). Catalysed by uroporphyrinogen decarboxylase: hemE.
Protoporphyrin => Magnesium protoporphyrin. ATP + Protoporphyrin + Magnesium cation + H2O <=> ADP + Orthophosphate + Magnesium protoporphyrin + 2 H+ (R03877, EC 6.6.1.1). Catalysed by magnesium chelatase subunit D: JYK04_02527.
Fe2+ => Fe3+. Oxygen + 4 Fe2+ + 4 H+ <=> 4 Fe3+ + 2 H2O (R00078, EC 1.16.3.1). Catalysed by bacterioferritin: bfr (JYK04_02798); multicopper oxidase: mmcO (JYK04_02948).
Biliverdin => Bilirubin. Bilirubin + Oxidised coenzyme F420-(gamma-Glu)n <=> Biliverdin + Reduced coenzyme F420-(gamma-Glu)n (R12481, EC 1.3.98.-). Catalysed by F420H(2)-dependent biliverdin reductase: JYK04_04659.
Heme => Heme O. Heme + H2O + trans,trans-Farnesyl diphosphate <=> Heme O + Diphosphate (R07411, EC 2.5.1.141). Catalysed by heme o synthase: ctaB (JYK04_02574).
Heme O => Heme A. Heme O + H2O + 2 Acceptor <=> Heme A + 2 Reduced acceptor (R07412, EC 1.17.99.9). Catalysed by heme a synthase: ctaA_1 (JYK04_01696), ctaA_2 (JYK04_02571).
Heme => Biliverdin + Fe2+. Heme + 6 Reduced ferredoxin + 3 Oxygen + 6 H+ <=> Biliverdin + Fe2+ + CO + 6 Oxidized ferredoxin + 3 H2O (R11579, EC 1.14.15.20). Catalysed by heme oxygenase (biliverdin-producing, ferredoxin): hmuO (JYK04_02964).
Cob(I)alamin => Cobamide coenzyme. ATP + Cob(I)alamin <=> Triphosphate + Cobamide coenzyme (R01492, EC 2.5.1.17). Catalysed by cob(I)alamin adenosyltransferase: JYK04_05761; cob(I)alamin adenosyltransferase: cobO.
Cobinamide => Adenosyl cobinamide. ATP + Cobinamide <=> Triphosphate + Adenosyl cobinamide (R07268, EC 2.5.1.17). Catalysed by cob(I)alamin adenosyltransferase: JYK04_05761; cob(I)alamin adenosyltransferase: cobO.

## Modules complete in this genome
Heme biosynthesis, plants and bacteria, glutamate => heme (M00121)
Cobalamin biosynthesis, cobyrinate a,c-diamide => cobalamin (M00122)
Siroheme biosynthesis, glutamyl-tRNA => siroheme (M00846)
Heme biosynthesis, bacteria, glutamyl-tRNA => coproporphyrin III => heme (M00926)
